A KEGG organism pathway
Organism: Sphaerotilus sulfidivorans (Prokaryotes > Bacteria > Betaproteobacteria > Sphaerotilus)
Genes are placed on KEGG's reference pathway by orthology. The organism may not use every step.

Reaction sequence 1 (genes listed for only part of it)
1) Glycine => L-Serine. 5,10-Methylenetetrahydrofolate + Glycine + H2O <=> Tetrahydrofolate + L-Serine (R00945, EC 2.1.2.1). Catalysed by glycine hydroxymethyltransferase: EWH46_06450, EWH46_19380.
2) L-Serine => Hydroxypyruvate. Reaction R00588. No gene is listed for this step.
3) Hydroxypyruvate => D-Glycerate. Reaction R01388. No gene is listed for this step.
4) D-Glycerate => 2-Phospho-D-glycerate. D-Glycerate + ATP <=> 2-Phospho-D-glycerate + ADP (R08572, EC 2.7.1.165). Catalysed by glycerate 2-kinase: EWH46_09850.
5) 2-Phospho-D-glycerate <=> Phosphoenolpyruvate. 2-Phospho-D-glycerate <=> Phosphoenolpyruvate + H2O (R00658, EC 4.2.1.11). Catalysed by enolase 1/2/3: EWH46_03805.
6) Phosphoenolpyruvate => Oxaloacetate. Orthophosphate + Oxaloacetate <=> H2O + Phosphoenolpyruvate + CO2 (R00345, EC 4.1.1.31). Catalysed by phosphoenolpyruvate carboxylase: EWH46_13045.
7) Oxaloacetate => (S)-Malate. (S)-Malate + NAD+ <=> Oxaloacetate + NADH + H+ (R00342, EC 1.1.1.37). Catalysed by malate dehydrogenase: EWH46_11365.
8) (S)-Malate => L-Malyl-CoA. Reaction R01256. No gene is listed for this step.
9) L-Malyl-CoA => Glyoxylate. Reaction R00473. No gene is listed for this step.
10) Glyoxylate => Glycine. Reaction R00588. No gene is listed for this step.

Reaction sequence 2 (genes listed for only part of it)
1) 3-Phospho-D-glycerate => 3-Phosphonooxypyruvate. 3-Phospho-D-glycerate + NAD+ <=> 3-Phosphonooxypyruvate + NADH + H+ (R01513, EC 1.1.1.95). Catalysed by D-3-phosphoglycerate dehydrogenase / 2-oxoglutarate reductase: EWH46_08670.
2) 3-Phosphonooxypyruvate => O-Phospho-L-serine. O-Phospho-L-serine + 2-Oxoglutarate <=> 3-Phosphonooxypyruvate + L-Glutamate (R04173, EC 2.6.1.52). Catalysed by phosphoserine aminotransferase: serC (EWH46_03565).
3) O-Phospho-L-serine => L-Serine. Reaction R00582. No gene is listed for this step.

Reaction sequence 3 (genes listed for only part of it)
1) Formaldehyde => Glycerone. Reaction R01440. No gene is listed for this step.
2) Glycerone => Glycerone phosphate. Reaction R01011. No gene is listed for this step.
3) Glycerone phosphate <=> D-Fructose 1,6-bisphosphate. D-Fructose 1,6-bisphosphate <=> Glycerone phosphate + D-Glyceraldehyde 3-phosphate (R01068, EC 4.1.2.13). Catalysed by fructose-bisphosphate aldolase, class II: EWH46_15275, EWH46_16775.
4) D-Fructose 1,6-bisphosphate => D-Fructose 6-phosphate. D-Fructose 1,6-bisphosphate + H2O <=> D-Fructose 6-phosphate + Orthophosphate (R00762, EC 3.1.3.11). Catalysed by fructose-1,6-bisphosphatase I / sedoheptulose-1,7-bisphosphatase: EWH46_15300; fructose-1,6-bisphosphatase I: EWH46_11950.

Further reactions
* Acetate <=> Acetyl phosphate. ATP + Acetate <=> ADP + Acetyl phosphate (R00315, EC 2.7.2.1). Catalysed by acetate kinase: EWH46_02715.
* Acetyl phosphate <=> Acetyl-CoA. Acetyl-CoA + Orthophosphate <=> CoA + Acetyl phosphate (R00230, EC 2.3.1.8). Catalysed by phosphate acetyltransferase: EWH46_02720.
* Acetate <=> Acetyl-CoA. ATP + Acetate + CoA <=> AMP + Diphosphate + Acetyl-CoA (R00235, EC 6.2.1.1). Catalysed by acetyl-CoA synthetase: acs (EWH46_10945).
* (2R)-3-Sulfolactate => 3-Sulfopyruvate. (2R)-3-Sulfolactate + NAD+ <=> 3-Sulfopyruvate + NADH + H+ (R07136, EC 1.1.1.37). Catalysed by malate dehydrogenase: EWH46_11365.
* D-Fructose 6-phosphate => D-Fructose 1,6-bisphosphate. ATP + D-Fructose 6-phosphate <=> ADP + D-Fructose 1,6-bisphosphate (R00756, EC 2.7.1.11). Catalysed by ATP-dependent phosphofructokinase / diphosphate-dependent phosphofructokinase: EWH46_01455.
* L-Serine => 5,10-Methylenetetrahydromethanopterin. L-Serine + 5,6,7,8-Tetrahydromethanopterin <=> 5,10-Methylenetetrahydromethanopterin + Glycine + H2O (R09099, EC 2.1.2.1). Catalysed by glycine hydroxymethyltransferase: EWH46_06450, EWH46_19380.
* 2-Phospho-D-glycerate <=> 3-Phospho-D-glycerate (R01518, EC 5.4.2.11). Catalysed by 2,3-bisphosphoglycerate-dependent phosphoglycerate mutase: EWH46_02350; 2,3-bisphosphoglycerate-dependent phosphoglycerate mutase: EWH46_15190, EWH46_01610.
* Formate => CO2. Formate + NAD+ <=> H+ + CO2 + NADH (R00519, EC 1.17.1.9). Catalysed by formate dehydrogenase major subunit: EWH46_04350, EWH46_14585; formate dehydrogenase iron-sulfur subunit: EWH46_04345, EWH46_14580; formate dehydrogenase subunit delta: EWH46_04355; formate dehydrogenase subunit gamma: EWH46_04340, EWH46_14570.
* Pyruvate => Phosphoenolpyruvate. ATP + Pyruvate + H2O <=> AMP + Phosphoenolpyruvate + Orthophosphate (R00199, EC 2.7.9.2). Catalysed by pyruvate, water dikinase: EWH46_06950.
* S-(Hydroxymethyl)glutathione => S-Formylglutathione. S-(Hydroxymethyl)glutathione + NAD+ <=> S-Formylglutathione + NADH + H+ (R06983, EC 1.1.1.284). Catalysed by S-(hydroxymethyl)glutathione dehydrogenase / alcohol dehydrogenase: EWH46_19225.
* S-Formylglutathione => Formate. S-Formylglutathione + H2O <=> Formate + Glutathione (R00527, EC 3.1.2.12). Catalysed by S-formylglutathione hydrolase: fghA (EWH46_19220).

This pathway is Methane metabolism - Sphaerotilus sulfidivorans.
KEGG pathway snn00680
Class: Metabolism > Energy metabolism
